[NiFe] hydrogenase maturation in Bacillus benzoevorans

Class: Protein modification. Proteins placed by automatic annotation (unreviewed entries).

Member. Genes: HNR53_001198 (A0A7X0HPL7)
  C-terminal L-cysteinyl-[HypE protein] + carbamoyl phosphate + ATP + H2O = C-terminal S-carboxamide-L-cysteinyl-[HypE protein] + AMP + phosphate + diphosphate + H(+) [RHEA:55636]
